A KEGG organism pathway
Organism: Vanessa cardui (painted lady) (Eukaryotes > Animals > Insects > Lepidoptera)
Genes are placed on KEGG's reference pathway by orthology. The organism may not use every step.

Reactions:
- L-Tyrosine => L-Tyrosyl-tRNA(Tyr). ATP + L-Tyrosine + tRNA(Tyr) <=> AMP + Diphosphate + L-Tyrosyl-tRNA(Tyr) (R02918, EC 6.1.1.1). Catalysed by tyrosyl-tRNA synthetase: TyrRS-m (124530067), TyrRS (124534681).
- L-Alanine => L-Alanyl-tRNA. ATP + L-Alanine + tRNA(Ala) <=> AMP + Diphosphate + L-Alanyl-tRNA (R03038, EC 6.1.1.7). Catalysed by alanyl-tRNA synthetase: AlaRS-m (124538368), AlaRS (124530949).
- L-Arginine => L-Arginyl-tRNA(Arg). ATP + L-Arginine + tRNA(Arg) <=> AMP + Diphosphate + L-Arginyl-tRNA(Arg) (R03646, EC 6.1.1.19). Catalysed by arginyl-tRNA synthetase: ArgRS (124536880), ArgRS-m (124544364).
- L-Asparagine => L-Asparaginyl-tRNA(Asn). ATP + L-Asparagine + tRNA(Asn) <=> AMP + Diphosphate + L-Asparaginyl-tRNA(Asn) (R03648, EC 6.1.1.22). Catalysed by asparaginyl-tRNA synthetase: AsnRS-m (124537880), AsnRS (124532914).
- L-Asparaginyl-tRNA(Asn) => L-Aspartyl-tRNA(Asn). L-Asparaginyl-tRNA(Asn) + L-Glutamate + Orthophosphate + ADP <=> L-Aspartyl-tRNA(Asn) + L-Glutamine + ATP + H2O (R04212, EC 6.3.5.6). Catalysed by aspartyl-tRNA(Asn)/glutamyl-tRNA(Gln) amidotransferase subunit A: GatA (124539842); aspartyl-tRNA(Asn)/glutamyl-tRNA(Gln) amidotransferase subunit B: GatB (124537312).
- L-Cysteine => L-Cysteinyl-tRNA(Cys). ATP + L-Cysteine + tRNA(Cys) <=> AMP + Diphosphate + L-Cysteinyl-tRNA(Cys) (R03650, EC 6.1.1.16). Catalysed by cysteinyl-tRNA synthetase: CysRS-m (124543491), CysRS (124544250).
- L-Glutamine => Glutaminyl-tRNA. ATP + L-Glutamine + tRNA(Gln) <=> AMP + Diphosphate + Glutaminyl-tRNA (R03652, EC 6.1.1.18). Catalysed by glutaminyl-tRNA synthetase: GlnRS (124544180).
- Glutaminyl-tRNA => L-Glutamyl-tRNA(Gln). Glutaminyl-tRNA + L-Glutamate + Orthophosphate + ADP <=> L-Glutamyl-tRNA(Gln) + L-Glutamine + ATP + H2O (R03905, EC 6.3.5.7). Catalysed by aspartyl-tRNA(Asn)/glutamyl-tRNA(Gln) amidotransferase subunit A: GatA; aspartyl-tRNA(Asn)/glutamyl-tRNA(Gln) amidotransferase subunit B: GatB.
- Glycine => Glycyl-tRNA(Gly). ATP + Glycine + tRNA(Gly) <=> AMP + Diphosphate + Glycyl-tRNA(Gly) (R03654, EC 6.1.1.14). Catalysed by glycyl-tRNA synthetase: GlyRS (124536244).
- L-Histidine => L-Histidyl-tRNA(His). ATP + L-Histidine + tRNA(His) <=> AMP + Diphosphate + L-Histidyl-tRNA(His) (R03655, EC 6.1.1.21). Catalysed by histidyl-tRNA synthetase: HisRS (124544056).
- L-Isoleucine => L-Isoleucyl-tRNA(Ile). ATP + L-Isoleucine + tRNA(Ile) <=> AMP + Diphosphate + L-Isoleucyl-tRNA(Ile) (R03656, EC 6.1.1.5). Catalysed by isoleucyl-tRNA synthetase: IleRS (124534581), IleRS-m (124540147).
- L-Leucine => L-Leucyl-tRNA. ATP + L-Leucine + tRNA(Leu) <=> AMP + Diphosphate + L-Leucyl-tRNA (R03657, EC 6.1.1.4). Catalysed by leucyl-tRNA synthetase: LeuRS (124544511), LeuRS-m (124530637).
- L-Lysine => L-Lysyl-tRNA. ATP + L-Lysine + tRNA(Lys) <=> AMP + Diphosphate + L-Lysyl-tRNA (R03658, EC 6.1.1.6). Catalysed by lysyl-tRNA synthetase, class II: LysRS (124530850).
- L-Methionine => L-Methionyl-tRNA. ATP + L-Methionine + tRNA(Met) <=> AMP + Diphosphate + L-Methionyl-tRNA (R03659, EC 6.1.1.10). Catalysed by methionyl-tRNA synthetase: MetRS-m (124539823), MetRS (124541102).
- L-Methionyl-tRNA + 10-Formyltetrahydrofolate <=> Tetrahydrofolate + N-Formylmethionyl-tRNA (R03940, EC 2.1.2.9). Catalysed by methionyl-tRNA formyltransferase: 124532277.
- L-Phenylalanine => L-Phenylalanyl-tRNA(Phe). ATP + L-Phenylalanine + tRNA(Phe) <=> AMP + Diphosphate + L-Phenylalanyl-tRNA(Phe) (R03660, EC 6.1.1.20). Catalysed by phenylalanyl-tRNA synthetase alpha chain: alpha-PheRS (124535275), PheRS-m (124540192); phenylalanyl-tRNA synthetase beta chain: beta-PheRS (124535034).
- L-Proline => L-Prolyl-tRNA(Pro). ATP + L-Proline + tRNA(Pro) <=> AMP + Diphosphate + L-Prolyl-tRNA(Pro) (R03661, EC 6.1.1.15). Catalysed by prolyl-tRNA synthetase: ProRS-m (124541537); bifunctional glutamyl/prolyl-tRNA synthetase: GluProRS (124538652).
- L-Serine => L-Seryl-tRNA(Ser). ATP + L-Serine + tRNA(Ser) <=> AMP + Diphosphate + L-Seryl-tRNA(Ser) (R03662, EC 6.1.1.11). Catalysed by seryl-tRNA synthetase: SerRS (124537191), Slimp (124532862), SerRS-m (124534103).
- L-Threonine => L-Threonyl-tRNA(Thr). ATP + L-Threonine + tRNA(Thr) <=> AMP + Diphosphate + L-Threonyl-tRNA(Thr) (R03663, EC 6.1.1.3). Catalysed by threonyl-tRNA synthetase: ThrRS (124537271).
- L-Tryptophan => L-Tryptophanyl-tRNA(Trp). ATP + L-Tryptophan + tRNA(Trp) <=> AMP + Diphosphate + L-Tryptophanyl-tRNA(Trp) (R03664, EC 6.1.1.2). Catalysed by tryptophanyl-tRNA synthetase: TrpRS (124538443), TrpRS-m (124536262).
- L-Valine => L-Valyl-tRNA(Val). ATP + L-Valine + tRNA(Val) <=> AMP + Diphosphate + L-Valyl-tRNA(Val) (R03665, EC 6.1.1.9). Catalysed by valyl-tRNA synthetase: ValRS (124534082), ValRS-m (124540625).
- L-Aspartate => L-Aspartyl-tRNA(Asp). tRNA(Asp) + L-Aspartate + ATP <=> L-Aspartyl-tRNA(Asp) + Diphosphate + AMP (R05577, EC 6.1.1.12). Catalysed by aspartyl-tRNA synthetase: AspRS-m (124530216); aspartyl-tRNA synthetase: AspRS (124541160).
- L-Glutamate => L-Glutamyl-tRNA(Glu). tRNA(Glu) + L-Glutamate + ATP <=> L-Glutamyl-tRNA(Glu) + Diphosphate + AMP (R05578, EC 6.1.1.17). Catalysed by glutamyl-tRNA synthetase: GluRS-m (124541545); bifunctional glutamyl/prolyl-tRNA synthetase: GluProRS.
- L-Serine => L-Seryl-tRNA(Sec). ATP + L-Serine + tRNA(Sec) <=> AMP + Diphosphate + L-Seryl-tRNA(Sec) (R08218, EC 6.1.1.11). Catalysed by seryl-tRNA synthetase: SerRS, Slimp, SerRS-m.

Name of this pathway: Aminoacyl-tRNA biosynthesis - Vanessa cardui (painted lady)
KEGG pathway vcd00970
Class: Genetic Information Processing > Translation
